Organism: Paracidovorax avenae ATCC 19860. Proteins placed by automatic annotation (unreviewed entries).

Sub-pathway: alpha-ribazole from 5,6-dimethylbenzimidazole
Step 1 of 2: nicotinate-nucleotide--dimethylbenzimidazole phosphoribosyltransferase (EC 2.4.2.21). Genes: cobT (Acav_1591, F0Q3Y4)
  5,6-dimethylbenzimidazole + nicotinate beta-D-ribonucleotide = alpha-ribazole 5'-phosphate + nicotinate + H(+) [RHEA:11196]

Pathway: alpha-ribazole biosynthesis (nucleoside biosynthesis) in Paracidovorax avenae ATCC 19860.
